Pathway: mitochondrial iron-sulfur cluster protein biogenesis pathway
Species: Chinchilla lanigera
Database: Rat Genome Database Pathway Ontology annotations
Description: The mitochondrial pathway consists of the synthesis of [2Fe-2S] clusters on scaffold proteins, cluster transfer and formation of mitochondrial [2Fe-2S] proteins, and the synthesis of 4Fe-4S] clusters and the formation of [4Fe-4S] proteins. The first two steps are required for the mitochondrial export and the biogenesis of cytosolic and nuclear Fe-S proteins. This arm of the pathway is usually referred to as the 'core'.
Identifier: PW:0002635
Parent terms: is a iron-sulfur cluster protein biogenesis pathway
Evidence codes: ISO sequence orthology

Genes annotated directly (15):
- Bola3 (bolA family member 3): ISO PMID:25245479
- Iscu (iron-sulfur cluster assembly enzyme): ISO PMID:25245479
- Fdxr (ferredoxin reductase): ISO PMID:25245479
- Lyrm4 (LYR motif containing 4): ISO PMID:25245479
- Fdx1 (ferredoxin 1): ISO PMID:25245479
- Glrx5 (glutaredoxin 5): ISO PMID:25245479
- Iba57 (iron-sulfur cluster assembly factor IBA57): ISO PMID:25245479
- Hscb (HscB mitochondrial iron-sulfur cluster cochaperone): ISO PMID:25245479
- Isca1 (iron-sulfur cluster assembly 1): ISO PMID:25245479
- Nfu1 (NFU1 iron-sulfur cluster scaffold): ISO PMID:25245479
- Hspa9 (heat shock protein family A (Hsp70) member 9): ISO PMID:25245479
- Isca2 (iron-sulfur cluster assembly 2): ISO PMID:25245479
- Nubpl (NUBP iron-sulfur cluster assembly factor, mitochondrial): ISO PMID:25245479
- Nfs1 (NFS1 cysteine desulfurase): ISO PMID:25245479
- Fdx2 (ferredoxin 2): ISO PMID:25245479
